One subsystem of EMBL GEMs Gracilimonas tropica DSM 19535, a genome-scale metabolic model of Gracilimonas tropica DSM 19535: 3 reactions and 2 genes.
The model file names no subsystems; reactions are grouped by the subsystem or pathway that their identifiers have in BiGG, VMH, KEGG or MetaCyc, so a group may be only a fragment of its pathway.

1. Dihydroneopterin aldolase
   Dihydroneopterin -> Glycolaldehyde + 2 Amino 4 hydroxy 6 hydroxymethyl 7 8 dihydropteridine  (cytosol)
   Genes: WP_020404306.1

2. Dihydropteroate synthase
   4-Aminobenzoate + 2 Amino 4 hydroxy 6 hydroxymethyl 7 8 dihydropteridine -> Dihydropteroate + H2O  (cytosol)
   Genes: WP_020404842.1

3. PABB, EC 2.6.1.85
   Chorismate + Ammonium -> 4-amino-4-deoxychorismate + H2O  (cytosol)

Subsystem: Folate biosynthesis